PpGpp biosynthesis in Thermanaeromonas toyohensis ToBE

Class: Purine metabolism. Proteins placed by automatic annotation (unreviewed entries).

Sub-pathway: ppGpp from GTP
Step 1 of 2: GTP diphosphokinase (EC 2.7.6.5). Genes: SAMN00808754_2581 (A0A1W1VZU3)
  GTP + ATP = guanosine 3'-diphosphate 5'-triphosphate + AMP [RHEA:22088]
